Organism: Saccharum spontaneum
Source: MapMan bin assignment (PLAZA 5.0)

Genes assigned to this bin (10):
Sspon.04G0016040-1A, Sspon.04G0016070-2B, Sspon.04G0016080-1A, Sspon.05G0020510-1A, Sspon.05G0020510-2B, Sspon.05G0020510-3C, Sspon.05G0020510-4D, Sspon.07G0019930-1A, Sspon.07G0019930-2B, Sspon.07G0019930-3C

MapMan bin: Cell cycle organisation > mitosis and meiosis > sister chromatid separation > spindle assembly checkpoint machinery > checkpoint protein (MAD3/BUBR1)
Identifier: 13.3.4.5.5
Parent bin: Cell cycle organisation > mitosis and meiosis > sister chromatid separation > spindle assembly checkpoint machinery
